Lanosterol biosynthesis in Saitoella complicata NRRL Y-17804

Class: Terpene metabolism. Proteins placed by automatic annotation (unreviewed entries).

Sub-pathway: lanosterol from farnesyl diphosphate
Step 1 of 3: squalene synthase (EC 2.5.1.21). Genes: G7K_3460-t1 (A0A0E9NHJ4)
  2 (2E,6E)-farnesyl diphosphate + NADH + H(+) = squalene + 2 diphosphate + NAD(+) [RHEA:32299]
  2 (2E,6E)-farnesyl diphosphate + NADPH + H(+) = squalene + 2 diphosphate + NADP(+) [RHEA:32295]
Step 2 of 3: squalene monooxygenase (EC 1.14.14.17). Genes: G7K_3699-t1 (A0A0E9NJH3)
  squalene + reduced [NADPH--hemoprotein reductase] + O2 = (S)-2,3-epoxysqualene + oxidized [NADPH--hemoprotein reductase] + H2O + H(+) [RHEA:25282]
